Fatty acid beta-oxidation in Mongoliitalea lutea

Class: Lipid metabolism. Proteins placed by automatic annotation (unreviewed entries).

Member: 3-hydroxyacyl-CoA dehydrogenase (EC 1.1.1.35). Genes: GCM10008106_21190 (A0A8J3CXT0)
  a (3S)-3-hydroxyacyl-CoA + NAD(+) = a 3-oxoacyl-CoA + NADH + H(+) [RHEA:22432]
